A KEGG organism pathway
Organism: Paenibacillus bovis (Prokaryotes > Bacteria > Bacilli > Paenibacillus)
Genes are placed on KEGG's reference pathway by orthology. The organism may not use every step.

## Reaction sequence 1
(1) D-Glucose 1-phosphate => dTDP-glucose. dTTP + D-Glucose 1-phosphate <=> Diphosphate + dTDP-glucose (R02328, EC 2.7.7.24). Catalysed by glucose-1-phosphate thymidylyltransferase: AR543_22225.
(2) dTDP-glucose => dTDP-4-oxo-6-deoxy-D-glucose. dTDP-glucose <=> dTDP-4-oxo-6-deoxy-D-glucose + H2O (R06513, EC 4.2.1.46). Catalysed by dTDP-glucose 4,6-dehydratase: AR543_22215.
(3) dTDP-4-oxo-6-deoxy-D-glucose <=> dTDP-4-dehydro-beta-L-rhamnose (R06514, EC 5.1.3.13). Catalysed by dTDP-4-dehydrorhamnose 3,5-epimerase: AR543_22220.
(4) dTDP-4-dehydro-beta-L-rhamnose => dTDP-L-rhamnose. dTDP-L-rhamnose + NADP+ <=> dTDP-4-dehydro-beta-L-rhamnose + NADPH + H+ (R02777, EC 1.1.1.133). Catalysed by dTDP-4-dehydrorhamnose reductase: AR543_22210.

## Further reactions
  D-Glucose 1-phosphate <=> D-Glucose 6-phosphate (R08639, EC 5.4.2.2). Catalysed by phosphoglucomutase: AR543_22610.
  1D-myo-Inositol 3-phosphate => myo-Inositol. 1D-myo-Inositol 3-phosphate + H2O <=> myo-Inositol + Orthophosphate (R01187, EC 3.1.3.25). Catalysed by myo-inositol-1(or 4)-monophosphatase: AR543_05515.
  D-Glucose => D-Glucose 6-phosphate. ATP + D-Glucose <=> ADP + D-Glucose 6-phosphate (R00299, EC 2.7.1.2). Catalysed by glucokinase: AR543_05040, AR543_03595.

Name of this pathway: Streptomycin biosynthesis - Paenibacillus bovis
KEGG pathway pbv00521
Class: Metabolism > Biosynthesis of other secondary metabolites

## Modules complete in this genome
  dTDP-L-Rha biosynthesis, Glc-1P => dTDP-L-Rha (M00793)
